Organism: Streptomyces auratus AGR0001. Proteins placed by automatic annotation (unreviewed entries).

Sub-pathway: protein N(6)-(lipoyl)lysine from octanoyl-[acyl-carrier-protein]
Step 1 of 2: lipoyl(octanoyl) transferase (EC 2.3.1.181). Genes: lipB (SU9_008835, A0A8B1N936)
  octanoyl-[ACP] + L-lysyl-[protein] = N(6)-octanoyl-L-lysyl-[protein] + holo-[ACP] + H(+) [RHEA:17665]
Step 2 of 2: lipoyl synthase (EC 2.8.1.8). Genes: lipA (SU9_008840, J2JWD1)
  [[Fe-S] cluster scaffold protein carrying a second [4Fe-4S](2+) cluster] + N(6)-octanoyl-L-lysyl-[protein] + 2 oxidized [2Fe-2S]-[ferredoxin] + 2 S-adenosyl-L-methionine + 4 H(+) = [[Fe-S] cluster scaffold protein] + N(6)-[(R)-dihydrolipoyl]-L-lysyl-[protein] + 4 Fe(3+) + 2 hydrogen sulfide + 2 5'-deoxyadenosine + 2 L-methionine + 2 reduced [2Fe-2S]-[ferredoxin] [RHEA:16585]

Pathway: protein lipoylation via endogenous pathway (protein modification) in Streptomyces auratus AGR0001.
